chitin degradation II (Vibrio)

Organism: Zea mays Il14H
Source: MaizeGDB_E2P2_Il14H E2P2 pathway table (computationally predicted pathway/genome database)

Identifier: PWY-6902
Pathway class: Chitin Degradation; Glycan Pathways
Evidence in the reference record: computational

Summary (from the reference record of this pathway):
General Background Chitin is the second most abundant biologically produced polymer (cellulose is the most abundant). Chitin is found in the cell walls of fungi, yeast and green algae, as well as the exoskeletons of crustaceans (including planktonic types) and insects. In the marine environment chitin is an abundant polysaccharide that is a source of carbon and nitrogen for marine organisms. Its degradation by several genera of marine chitinolytic bacteria is part of the cycling of nutrients in ocean water. In addition to ocean water, chitinase genes have been identified in bacteria from freshwater and saline lakes, estuaries, and soil. Within bacteria, the ability to degrade chitin appears to be limited to the Proteobacteria, Bacteroidetes, Actinobacteria and Firmicutes (in [PMID 17933912] and reviewed in [PMID 21607543]). Some bacterial species have been shown to contain multiple chitinase genes to efficiently utilize different forms of chitin and some of its by-products [PMID 16535505]. Chitin degradation is also important in the terrestrial environment where it is degraded by chitinolytic enzymes in plants, fungi, insects and mammals, as well as other bacteria. The pathway shown here is the beginning of the chitin catabolic pathway as studied in the family Vibrionaceae (the later part of the pathway is described in chitin derivatives degradation. However, since the enzymes EC 3.2.1.14, chitinase and EC 3.2.1.52, β-N-acetylhexosaminidase are also found in many other organisms, this segment of the pathway is potentially present in a wide taxonomic range. About This Pathway The chitin catabolic pathway has been studied in species of the genus Vibrio [PMID 1761533, 11850417, 17933912, 19553519]. The proposed pathway shown here for Vibrio cholerae and Vibrio furnissii involves a core set of genes that appear to be conserved in members of the family Vibrionaceae. The predicted gene functions are based on a combination of biochemical evidence in Vibrio species, microarray expression data, experimental evidence, and bioinformatic predictions [PMID 17933912]. Overall, chitin utilization is a highly complex process that has been divided into several stages (sensing, attachment, extracellular degradation, uptake and catabolism) and involves many genes [PMID 14699052, 14983042]. The overall pathway spans the extracellular space, periplasm, and cytosol. This pathway shows reactions that can occur in the extracellular space and periplasm, as proposed and summarized in [PMID 17933912]. The cytosolic reactions are shown in pathway chitin derivatives degradation as indicated by the pathway link. Several extracellular chitinases break down the chitin polymer into chitodextrins greater than two residues in length (N-acetyl-D-glucosamine oligosaccharides, GlcNAcn) [PMID 9791107, 14983042, 16535505]. These oligosaccharides are transported into the periplasm via a specific outer membrane known as chitoporin [PMID 10913115]. Any GlcNAc monomers (N-acetyl-D-glucosamine) or GlcNAc dimers (N,N'-diacetylchitobiose) are believed to enter via nonspecific outer membrane porins (not shown) [PMID 17933912]. In the periplasm, chitodextrinases [PMID 8969204] and β-N-acetylglucosaminidases [PMID 8969205] degrade the GlcNAc oligosaccharides to monomers and dimers. The dimer (N,N'-diacetylchitobiose) is transported across the inner membrane into the cytosol by an ABC-type transporter (as shown in pathway chitin derivatives degradation) [PMID 14699052, 8969203, 17933912]. The monomer (N-acetyl-D-glucosamine) can be transported across the inner membrane into the cytosol with concomitant phosphorylation to N-acetyl-D-glucosamine 6-phosphate by a PTSGlcNAc transporter (as shown in pathway chitin derivatives degradation) [PMID 8969209, 14699052, 17933912]. The Vibrio furnissii GlcNAc/Glc PTS permease has been partially characterized [PMID 8969209]. Although not shown in this pathway, it has been suggested that because some forms of natural chitin can contain deacetylated residues (see chitin deacetylase and [PMID 16878976]) partially deacetylated chitooligosaccharides might also be found in the periplasm ([PMID 17933912]). For example, the disaccharide GlcNAc-GlcN (N-acetyl-β-D-glucosaminyl-(1→4)-D-glucosamine) was proposed to be catabolized in the periplasm by a deacetylase (VC1280) [PMID 17933912]. However, the VC1280 enzyme (see chitin oligosaccharide deacetylase) was shown by [PMID 17884842] to be secreted into the extracellular medium. It was specific for the penultimate GlcNAc moiety at the nonreducing end of chitooligosaccharides, but its action on substrate GlcNAc-GlcN was not experimentally tested. If the proposed product (GlcN)2 (chitobiose) is present in the periplasm, it could undergo PTS transport into the cytosol with concomitant phosphorylation [PMID 14983042, 17933912] as shown in pathway chitin derivatives degradation. Some other Vibrio species such as Vibrio parahaemolyticus and Vibrio alginolyticus, contain a gene that encodes an extracellular chitin disaccharide deacetylase, EC 3.5.1.105 (see chitin oligosaccharide deacetylase and chitin disaccharide deacetylase for these organisms, respectively). These enzymes hydrolyze the acetamide bond at the reducing end residue of N,N'-diacetylchitobiose (the major hydrolysis product of extracellular chitinase) to produce extracellular GlcNAc-GlcN (N-acetyl-β-D-glucosaminyl-(1→4)-D-glucosamine). This latter compound has been shown in Vibrio parahaemolyticus to be a specific inducer of chitinolytic enzyme synthesis and also a chemotactic attractant in these organisms [PMID 19553519, 21575022]. Carnivorous Plants A few plants have specialized their physiology to consume and digest insects as a source of nutrients [PMID 20009546]. Several species of carnivorous plants are known, including Nepenthes, popularly known as the pitcher plant. These plants produce pitchers, specialized morphological adaptations geared to trap, retain and digest insects [PMID 21135573]. The pitchers contain a highly acidic fluid rich in digestive enzymes. Studies have shown that when a prey is trapped the pH in the pitcher fluid drops due to the activity of proton pumps [PMID 11525511]. Several enzymes have been reported in the pitcher fluid, including β-D-xylosidase, β-1,3-glucanase and chitinases. The chitinases are essential for the degradation of the hard chitin exteriors of the insect prey [PMID 18183948].

Steps:
1. chitin + H2O => 2 chitodextrin (EC 3.2.1.14; 3.2.1.14-RXN)
   enzyme: chitinase, encoded by Zm00028ab002800, Zm00028ab008120, Zm00028ab048720, Zm00028ab048730, Zm00028ab074390, Zm00028ab079940, Zm00028ab079950, Zm00028ab138750, Zm00028ab150380, Zm00028ab150390, Zm00028ab150400, Zm00028ab150410, Zm00028ab154850, Zm00028ab161670, Zm00028ab173260, Zm00028ab175050, Zm00028ab179540, Zm00028ab234840, Zm00028ab234850, Zm00028ab253910, Zm00028ab258180, Zm00028ab279020, Zm00028ab279030, Zm00028ab312770, Zm00028ab312780, Zm00028ab340990, Zm00028ab349580, Zm00028ab355820, Zm00028ab364200, Zm00028ab379620, Zm00028ab432910, Zm00028ab437680
2. a chitodextrin [out] => a chitodextrin [in] (TRANS-RXN-323)
   no enzyme is linked to this step in the database
3. a chitodextrin + n H2O => n N,N'-diacetylchitobiose + N,N',N''-triacetylchitotriose (EC 3.2.1.202; RXN-12623)
   no enzyme is linked to this step in the database
4. N,N',N''-triacetylchitotriose + H2O => N,N'-diacetylchitobiose + N-acetyl-D-glucosamine (EC 3.2.1.52; RXN-12626)
   no enzyme is linked to this step in the database
5. N,N'-diacetylchitobiose + H2O => 2 N-acetyl-D-glucosamine (EC 3.2.1.52; RXN-12625)
   enzyme: beta-N-acetylhexosaminidase, encoded by Zm00028ab009170, Zm00028ab109720, Zm00028ab272810, Zm00028ab295890, Zm00028ab333820, Zm00028ab375560
   follows step 3

Genes (38): Zm00028ab002800, Zm00028ab008120, Zm00028ab048720, Zm00028ab048730, Zm00028ab074390, Zm00028ab079940, Zm00028ab079950, Zm00028ab138750, Zm00028ab150380, Zm00028ab150390, Zm00028ab150400, Zm00028ab150410, Zm00028ab154850, Zm00028ab161670, Zm00028ab173260, Zm00028ab175050, Zm00028ab179540, Zm00028ab234840, Zm00028ab234850, Zm00028ab253910, Zm00028ab258180, Zm00028ab279020, Zm00028ab279030, Zm00028ab312770, Zm00028ab312780, Zm00028ab340990, Zm00028ab349580, Zm00028ab355820, Zm00028ab364200, Zm00028ab379620, Zm00028ab432910, Zm00028ab437680, Zm00028ab009170, Zm00028ab109720, Zm00028ab272810, Zm00028ab295890, Zm00028ab333820, Zm00028ab375560
